Organism: Sinorhizobium glycinis. Proteins placed by automatic annotation (unreviewed entries).

Member: 6-carboxytetrahydropterin synthase (EC 4.1.2.50). Genes: AU381_10320 (A0A178XX75)
  7,8-dihydroneopterin 3'-triphosphate + H2O = 6-carboxy-5,6,7,8-tetrahydropterin + triphosphate + acetaldehyde + 2 H(+) [RHEA:27966]
Member: 7-carboxy-7-deazaguanine synthase (EC 4.3.99.3). Genes: queE (AU381_10325, A0A178XXB8)
  6-carboxy-5,6,7,8-tetrahydropterin + H(+) = 7-carboxy-7-carbaguanine + NH4(+) [RHEA:27974]
Member: 7-cyano-7-deazaguanine synthase (EC 6.3.4.20). Genes: queC (AU381_10315, A0A178XX86)
  7-carboxy-7-carbaguanine + NH4(+) + 2 ATP = 7-cyano-7-carbaguanine + 2 AMP + 2 diphosphate + 2 H(+) [RHEA:27982]

Pathway: 7-cyano-7-deazaguanine biosynthesis (purine metabolism) in Sinorhizobium glycinis.
